Organism: Adhaeribacter arboris. Proteins placed by automatic annotation (unreviewed entries).

Sub-pathway: S-adenosyl-L-methionine from L-methionine
Step 1 of 1: methionine adenosyltransferase (EC 2.5.1.6). Genes: metK (AHMF7605_20030, A0A2T2YJE9)
  L-methionine + ATP + H2O = S-adenosyl-L-methionine + phosphate + diphosphate [RHEA:21080]

Pathway: S-adenosyl-L-methionine biosynthesis (amino-acid biosynthesis) in Adhaeribacter arboris.
